FMN biosynthesis in Pseudo-nitzschia multistriata

Class: Cofactor biosynthesis. Proteins placed by automatic annotation (unreviewed entries).

Other members. Genes: PSNMU_V1.4_AUG-EV-PASAV3_0016010 (A0A448YYJ9), PSNMU_V1.4_AUG-EV-PASAV3_0091650 (A0A448ZJP3)
